L-phenylalanine degradation in Seohaeicola zhoushanensis

Class: Amino-acid degradation. Proteins placed by automatic annotation (unreviewed entries).

Other members. Genes: fah (GCM10017056_42320, A0A8J3H1T6)
